Cytoskeleton organisation > actin and tubulin folding > CCT chaperonin folding complex > subunit alpha (CCT1)
Glycine max, MapMan bin assignment (MapMan store resource 533)

Identifier: 20.3.1.1
Parent bin: Cytoskeleton organisation > actin and tubulin folding > CCT chaperonin folding complex

Genes assigned to this bin (2):
- LOC100805255 (T-complex protein 1 subunit alpha)
- LOC100818130 (T-complex protein 1 subunit alpha)
